Transport reactions in the metabolic network bigg_STM_v1_0 of Salmonella typhimurium (strain LT2 / SGSC1412 / ATCC 700720) (part 3 of 5)

- Butanesulfonate transport via diffusion (extracellular to periplasm) (BUTSO3tex): butane-1-sulfonate [periplasmic space] <=> butane-1-sulfonate [extracellular region]. Genes: ompC or ompF or phoE or ompN
- Chitobiose transport into periplasm (CHITOBex): Chitobiose [extracellular region] => Chitobiose [periplasmic space]
- Cold lipid A transport via vector (periplasm to extracellular) (CLIPAtex): Cold adapted KDO(2)-lipid (A) [periplasmic space] => Cold adapted KDO(2)-lipid (A) [extracellular region]
- Coprogen transport via ABC system (periplasm) (CPGNabcpp): ATP [cytoplasm] + Coprogen [periplasmic space] + H2O [cytoplasm] => ADP [cytoplasm] + H(+) [cytoplasm] + Coprogen [cytoplasm] + phosphate [cytoplasm]. Genes: fhuB and fhuD and fhuC
- Carnitine/butyrobetaine antiporter (periplasm) (CRNt7pp): (R)-carnitine [periplasmic space] + Gamma-butyrobetaine [cytoplasm] => (R)-carnitine [cytoplasm] + Gamma-butyrobetaine [periplasmic space]. Genes: caiT
- DGMP transport via diffusion (extracellular to periplasm) (DGMPtex): dGMP [periplasmic space] <=> dGMP [extracellular region]. Genes: ompC or ompF or phoE or ompN
- Deoxy D ribose transport via proton symport periplasm (DRIBtpp): H(+) (translocated) [periplasmic space] + 2-deoxy-D-ribose [periplasmic space] <=> H(+) (translocated) [cytoplasm] + 2-deoxy-D-ribose [cytoplasm]. Genes: STM3792
- 1-deoxy-d-xyluose transport (DXYLUDtex): 1-deoxy-D-xylulose [periplasmic space] <=> 1-deoxy-D-xylulose [extracellular region]. Genes: ompC or ompF or phoE or ompN
- Enterobacterial common antigen (x4) core oligosaccharide lipid A transport (periplasm to extracellular) (ECA4COLIPAtex): (enterobacterial common antigen)x4 core oligosaccharide lipid A [periplasmic space] => (enterobacterial common antigen)x4 core oligosaccharide lipid A [extracellular region]
- Phosphoethanolamine lipid A transport via vector (periplasm to extracellular) (ENLIPAtex): Phosphoethanolamine KDO(2)-lipid (A) [periplasmic space] => Phosphoethanolamine KDO(2)-lipid (A) [extracellular region]
- Ferric 2,3-dihydroxybenzoylserine transport via ABC system (periplasm) (FE3DHBZSabcpp): ATP [cytoplasm] + Ferric 2,3-dihydroxybenzoylserine [periplasmic space] + H2O [cytoplasm] => ADP [cytoplasm] + H(+) [cytoplasm] + Ferric 2,3-dihydroxybenzoylserine [cytoplasm] + phosphate [cytoplasm]. Genes: fepD and fepG and fepC and fepB
- Ferric-dicitrate transport via ABC system (periplasm) (FE3HOXabcpp): ATP [cytoplasm] + Fe(III)hydroxamate [periplasmic space] + H2O [cytoplasm] => ADP [cytoplasm] + H(+) [cytoplasm] + Fe(III)hydroxamate [cytoplasm] + phosphate [cytoplasm]. Genes: fhuB and fhuD and fhuC
- Ferrichrome transport via ABC system (periplasm) (FECRMabcpp): ATP [cytoplasm] + Ferrichrome [periplasmic space] + H2O [cytoplasm] => ADP [cytoplasm] + H(+) [cytoplasm] + Ferrichrome [cytoplasm] + phosphate [cytoplasm]. Genes: fhuB and fhuD and fhuC. EC 3.6.3.34
- Fumarate transport via proton symport (2 H) (periplasm) (FUMt2_2pp): 2 H(+) (translocated) [periplasmic space] + fumarate [periplasmic space] => 2 H(+) (translocated) [cytoplasm] + fumarate [cytoplasm]. Genes: dctA
- Fumarate transport via diffusion (extracellular to periplasm) (FUMtex): fumarate [periplasmic space] <=> fumarate [extracellular region]. Genes: ompC or ompF or phoE or ompN
- Sn-glycerol-3-phosphoethanolamine transport via ABC system (periplasm) (G3PEabcpp): glycerophosphatidylethanolamine [periplasmic space] + ATP [cytoplasm] + H2O [cytoplasm] => ADP [cytoplasm] + glycerophosphatidylethanolamine [cytoplasm] + H(+) [cytoplasm] + phosphate [cytoplasm]. Genes: ugpA and ugpB and ugpC and ugpE
- Glycero-3-phosphoethanolamine transport via diffusion (extracellular to periplasm) (G3PEtex): glycerophosphatidylethanolamine [periplasmic space] <=> glycerophosphatidylethanolamine [extracellular region]. Genes: ompC or ompF or phoE or ompN
- Sn-glycerol-3-phosphoserine transport via ABC system (periplasm) (G3PSabcpp): ATP [cytoplasm] + sn-glycero-3-phospho-L-serine [periplasmic space] + H2O [cytoplasm] => ADP [cytoplasm] + H(+) [cytoplasm] + sn-glycero-3-phospho-L-serine [cytoplasm] + phosphate [cytoplasm]. Genes: ugpA and ugpB and ugpC and ugpE
- Glycerophosphserine transport via diffusion (extracellular to periplasm) (G3PStex): sn-glycero-3-phospho-L-serine [periplasmic space] <=> sn-glycero-3-phospho-L-serine [extracellular region]. Genes: ompC or ompF or phoE or ompN
- D-galactonate transport via proton symport (periplasm) (GALCTNt2pp): H(+) (translocated) [periplasmic space] + D-galactonate [periplasmic space] => H(+) (translocated) [cytoplasm] + D-galactonate [cytoplasm]. Genes: dgoT
- Deoxyribose transport via diffusion extracellular to periplasm (DRIBtex): 2-deoxy-D-ribose [periplasmic space] <=> 2-deoxy-D-ribose [extracellular region]. Genes: ompC or ompF or phoE or ompN
- L-fucose transport via diffusion (extracellular to periplasm) (FUCtex): alpha-L-fucose [periplasmic space] <=> alpha-L-fucose [extracellular region]. Genes: ompC or ompF or phoE or ompN
- Fructose transport via PEP:Pyr PTS (f6p generating) (periplasm) (FRUpts2pp): beta-D-fructose [periplasmic space] + phosphoenolpyruvate [cytoplasm] => beta-D-fructose 6-phosphate [cytoplasm] + pyruvate [cytoplasm]. Genes: ptsI and ptsH and manY and manZ and manX
- D-glucosamine 6-phosphate transport via diffusion (extracellular to periplasm) (GAMAN6Ptex): alpha-D-glucosamine 6-phosphate [periplasmic space] <=> alpha-D-glucosamine 6-phosphate [extracellular region]. Genes: ompC or ompF or phoE or ompN
- D-Glucosamine 6-phosphate transport via phosphate antiport (periplasm) (GAM6Pt6_2pp): alpha-D-glucosamine 6-phosphate [periplasmic space] + 2 phosphate [cytoplasm] => alpha-D-glucosamine 6-phosphate [cytoplasm] + 2 phosphate [periplasmic space]. Genes: uhpT
- D-glucosamine transport via PEP:Pyr PTS (periplasm) (GAMptspp): beta-D-glucosamine [periplasmic space] + H(+) [cytoplasm] + phosphoenolpyruvate [cytoplasm] => alpha-D-glucosamine 6-phosphate [cytoplasm] + pyruvate [cytoplasm]. Genes: ptsI and ptsH and manY and manZ and manX
- GDP transport via diffusion (extracellular to periplasm) (GDPtex): GDP [periplasmic space] <=> GDP [extracellular region]. Genes: ompC or ompF or phoE or ompN
- D-glucuronat transport via diffusion (extracellular to periplasm) (GLCURtex): D-glucuronate [periplasmic space] <=> D-glucuronate [extracellular region]. Genes: ompC or ompF or phoE or ompN
- D-glucose transport via PEP:Pyr PTS (periplasm) (GLCptspp): D-glucose [periplasmic space] + phosphoenolpyruvate [cytoplasm] => D-glucose 6-phosphate [cytoplasm] + pyruvate [cytoplasm]. Genes: (ptsI and crr and ptsG and ptsH) or (ptsI and crr and ptsH and malX) or (ptsI and ptsH and manY and manZ and manX)
- GMP transport via diffusion (extracellular to periplasm) (GMPtex): GMP [periplasmic space] <=> GMP [extracellular region]. Genes: ompC or ompF or phoE or ompN
- Guanosine transport via diffusion (extracellular to periplasm) (GSNtex): guanosine [periplasmic space] <=> guanosine [extracellular region]. Genes: ompC or ompF or phoE or ompN
- Guanosine transport in via proton symport (periplasm) (GSNt2pp): H(+) (translocated) [periplasmic space] + guanosine [periplasmic space] => H(+) (translocated) [cytoplasm] + guanosine [cytoplasm]. Genes: nupG
- GTP transport via diffusion (extracellular to periplasm) (GTPtex): GTP [periplasmic space] <=> GTP [extracellular region]. Genes: ompC or ompF or phoE or ompN
- IMP transport via diffusion (extracellular to periplasm) (IMPtex): IMP [periplasmic space] <=> IMP [extracellular region]. Genes: ompC or ompF or phoE or ompN
- Myo-inositol transport (INOSTtpp): H(+) (translocated) [periplasmic space] + myo-inositol [periplasmic space] => H(+) (translocated) [cytoplasm] + myo-inositol [cytoplasm]
- Inositol transport via diffusion (extracellular to periplasm) (INSTtex): myo-inositol [periplasmic space] <=> myo-inositol [extracellular region]. Genes: ompC or ompF or phoE or ompN
- Inosine transport via diffusion (extracellular to periplasm) (INStex): inosine [periplasmic space] <=> inosine [extracellular region]. Genes: tsx
- (INSt2pp_copy1/INSt2pp_copy2): H(+) (translocated) [periplasmic space] + inosine [periplasmic space] <=> H(+) (translocated) [cytoplasm] + inosine [cytoplasm]. Genes: nupG or xapB
- KDO(2)-lipid IV A transport via ABC system (periplasm) (K2L4Aabcpp): alpha-Kdo-(2->4)-alpha-Kdo-(2->6)-lipid IVA (E. coli) [cytoplasm] + ATP [cytoplasm] + H2O [cytoplasm] => alpha-Kdo-(2->4)-alpha-Kdo-(2->6)-lipid IVA (E. coli) [periplasmic space] + ADP [cytoplasm] + H(+) [cytoplasm] + phosphate [cytoplasm]. Genes: msbA
- KDO(2)-lipid IV A transport via vector (periplasm to extracellular) (K2L4Atex): alpha-Kdo-(2->4)-alpha-Kdo-(2->6)-lipid IVA (E. coli) [periplasmic space] => alpha-Kdo-(2->4)-alpha-Kdo-(2->6)-lipid IVA (E. coli) [extracellular region]
- Lactose transport via diffusion (extracellular to periplasm) (LCTStex): lactose [periplasmic space] <=> lactose [extracellular region]. Genes: ompC or ompF or phoE or ompN
- Maltohexaose transport via ABC system (periplasm) (MALTHXabcpp): alpha-maltohexaose [periplasmic space] + ATP [cytoplasm] + H2O [cytoplasm] => ADP [cytoplasm] + alpha-maltohexaose [cytoplasm] + H(+) [cytoplasm] + phosphate [cytoplasm]. Genes: malE and malF and malG and malK
- Maltohexaose transport via diffusion (extracellular to periplasm) irreversible (MALTHXtexi): alpha-maltohexaose [extracellular region] => alpha-maltohexaose [periplasmic space]. Genes: lamB
- Maltopentaose transport via ABC system (periplasm) (MALTPTabcpp): alpha-maltopentaose [periplasmic space] + ATP [cytoplasm] + H2O [cytoplasm] => alpha-maltopentaose [cytoplasm] + ADP [cytoplasm] + H(+) [cytoplasm] + phosphate [cytoplasm]. Genes: malE and malF and malG and malK
- MaltopentaoseMaltotriose transport via diffusion (extracellular to periplasm) irreversible (MALTPTtexi): alpha-maltopentaose [extracellular region] => alpha-maltopentaose [periplasmic space]. Genes: lamB
- Maltotriose transport via ABC system (periplasm) (MALTTRabcpp): alpha-maltotriose [periplasmic space] + ATP [cytoplasm] + H2O [cytoplasm] => ADP [cytoplasm] + alpha-maltotriose [cytoplasm] + H(+) [cytoplasm] + phosphate [cytoplasm]. Genes: malE and malF and malG and malK. EC 7.5.2.1
- Maltotriose transport via diffusion (extracellular to periplasm) irreversible (MALTTRtexi): alpha-maltotriose [extracellular region] => alpha-maltotriose [periplasmic space]. Genes: lamB
- Maltotetraose transport via ABC system (periplasm) (MALTTTRabcpp): alpha-maltotetraose [periplasmic space] + ATP [cytoplasm] + H2O [cytoplasm] => ADP [cytoplasm] + alpha-maltotetraose [cytoplasm] + H(+) [cytoplasm] + phosphate [cytoplasm]. Genes: malE and malF and malG and malK. EC 7.5.2.1
- Maltose transport via PEP:Pyr PTS (periplasm) (MALTptspp): D-maltose [periplasmic space] + phosphoenolpyruvate [cytoplasm] => alpha-maltose 6'-phosphate [cytoplasm] + pyruvate [cytoplasm]. Genes: ptsI and crr and ptsH and malX
- Melibiose transport in via antiport (periplasm) (MELIBt3ipp): H(+) (translocated) [periplasmic space] + melibiose [cytoplasm] => H(+) (translocated) [cytoplasm] + melibiose [periplasmic space]. Genes: ydeA
- Melibiose transport via diffusion (extracellular to periplasm) (MELIBtex): melibiose [periplasmic space] <=> melibiose [extracellular region]. Genes: ompC or ompF or phoE or ompN
- Myo-inositol phosphate transport via diffusion (extracellular to periplasm) (MINOHPtexi): 1D-myo-inositol hexakisphosphate [extracellular region] => 1D-myo-inositol hexakisphosphate [periplasmic space]
- NMN transport via NMN glycohydrolase (periplasm) (NMNt7pp): H(+) [cytoplasm] + beta-nicotinamide D-ribonucleotide [periplasmic space] + H2O [cytoplasm] => alpha-D-ribofuranose 5-phosphate [cytoplasm] + nicotinamide [cytoplasm]. EC 3.2.2.14
- Ribose 5-phosphate transport via diffusion (extracellular to periplasm) (R5Ptex): alpha-D-ribofuranose 5-phosphate [periplasmic space] <=> alpha-D-ribofuranose 5-phosphate [extracellular region]. Genes: ompC or ompF or phoE or ompN
- Nicotinamide riboside transport into periplasm (RNAMtex): beta-nicotinamide D-riboside [extracellular region] => beta-nicotinamide D-riboside [periplasmic space]
- Nicotinamide riboside transport (RNAMtpp): beta-nicotinamide D-riboside [periplasmic space] => beta-nicotinamide D-riboside [cytoplasm]. Genes: pnuC
- Trehalose transport via PEP:Pyr PTS (periplasm) (TREptspp): alpha,alpha-trehalose [periplasmic space] + phosphoenolpyruvate [cytoplasm] => alpha,alpha-trehalose 6-phosphate [cytoplasm] + pyruvate [cytoplasm]. Genes: ptsI and crr and ptsH and treB. EC 2.7.1.69
- Trehalose transport via diffusion (extracellular to periplasm) (TREtex): alpha,alpha-trehalose [periplasmic space] <=> alpha,alpha-trehalose [extracellular region]. Genes: ompC or ompF or phoE or ompN
- UDP-N-acetyl-D-glucosamine transport via diffusion (extracellular to periplasm) (UACGAMtex): UDP-N-acetyl-alpha-D-glucosamine [periplasmic space] <=> UDP-N-acetyl-alpha-D-glucosamine [extracellular region]. Genes: ompC or ompF or phoE or ompN
- UDP-D-glucuronate transport via diffusion (extracellular to periplasm) (UDPGLCURtex): UDP-alpha-D-glucuronate [periplasmic space] <=> UDP-alpha-D-glucuronate [extracellular region]. Genes: ompC or ompF or phoE or ompN
- UMP transport via diffusion (extracellular to periplasm) (UMPtex): UMP [periplasmic space] <=> UMP [extracellular region]. Genes: ompC or ompF or phoE or ompN
- Uridine transport via diffusion (extracellular to periplasm) (URItex): uridine [periplasmic space] <=> uridine [extracellular region]. Genes: tsx
- (URIt2pp_copy1/URIt2pp_copy2): H(+) (translocated) [periplasmic space] + uridine [periplasmic space] <=> H(+) (translocated) [cytoplasm] + uridine [cytoplasm]. Genes: nupG or xapB or nupC
- XMP transport via diffusion (extracellular to periplasm) (XMPtex): XMP [periplasmic space] <=> XMP [extracellular region]. Genes: ompC or ompF or phoE or ompN
- Xanthosine transport via proton symport (periplasm) (XTSNt2rpp): H(+) (translocated) [periplasmic space] + xanthosine [periplasmic space] <=> H(+) (translocated) [cytoplasm] + xanthosine [cytoplasm]. Genes: xapB
- Xanthosine transport via diffusion (extracellular to periplasm) (XTSNtex): xanthosine [periplasmic space] <=> xanthosine [extracellular region]. Genes: ompC or ompF or phoE or ompN
- N-acetylneuraminate proton symport (periplasm) (ACNAMt2pp): H(+) (translocated) [periplasmic space] + N-acetyl-beta-neuraminate [periplasmic space] => H(+) (translocated) [cytoplasm] + N-acetyl-beta-neuraminate [cytoplasm]. Genes: nanT
- N-acetylneuraminate transport via diffusion (extracellular to periplasm) (ACNAMtex): N-acetyl-beta-neuraminate [periplasmic space] <=> N-acetyl-beta-neuraminate [extracellular region]. Genes: ompC or ompF
- Enterobacterial common antigen transferase (flippase, cytoplasm to periplasm) (ECAtpp): Undecaprenyl-diphospho N-acetylglucosamine-N-acetylmannosaminuronate-N-acetamido-4,6-dideoxy-D-galactose [cytoplasm] => Undecaprenyl-diphospho N-acetylglucosamine-N-acetylmannosaminuronate-N-acetamido-4,6-dideoxy-D-galactose [periplasmic space]. Genes: wzxE
- D-fructose transport via PEP:Pyr PTS (periplasm) (FRUptspp): beta-D-fructose [periplasmic space] + phosphoenolpyruvate [cytoplasm] => beta-D-fructose 1-phosphate [cytoplasm] + pyruvate [cytoplasm]. Genes: ptsI and fruF and ptsH and fruA
- 3AMP transport via diffusion (extracellular to periplasm) (3AMPtex): 3'-AMP [periplasmic space] <=> 3'-AMP [extracellular region]. Genes: ompC or ompF or phoE or ompN
- 3UMP transport via diffusion (extracellular to periplasm) (3UMPtex): 3'-UMP [periplasmic space] <=> 3'-UMP [extracellular region]. Genes: ompC or ompF or phoE or ompN
- N-Acetyl-D-glucosamine transport via PEP:Pyr PTS (periplasm) (ACGAptspp): N-acetyl-D-glucosamine [periplasmic space] + phosphoenolpyruvate [cytoplasm] => N-acetyl-beta-D-glucosamine 6-phosphate [cytoplasm] + pyruvate [cytoplasm]. Genes: (ptsI and crr and ptsG and ptsH) or (ptsI and ptsH and nagE)
- N-acetyl-D-mannosamine transport via PTS (periplasm) (ACMANAptspp): N-acetyl-D-mannosamine [periplasmic space] + 2 H(+) [cytoplasm] + phosphoenolpyruvate [cytoplasm] => N-acetyl-D-mannosamine 6-phosphate [cytoplasm] + pyruvate [cytoplasm]. Genes: ptsI and ptsH and manY and manZ and manX
- N-acetyl-D-mannosamine transport via diffusion (extracellular to periplasm) (ACMANAtex): N-acetyl-D-mannosamine [periplasmic space] <=> N-acetyl-D-mannosamine [extracellular region]. Genes: ompC or ompF or phoE or ompN
- Adenosine transport via diffusion (extracellular to periplasm) (ADNtex): adenosine [periplasmic space] <=> adenosine [extracellular region]. Genes: tsx
- (ADNt2pp_copy1/ADNt2pp_copy2): H(+) (translocated) [periplasmic space] + adenosine [periplasmic space] <=> H(+) (translocated) [cytoplasm] + adenosine [cytoplasm]. Genes: nupG or xapB or nupC
- D-alanyl-D-alanine (DalaDala) transport via ABC system (periplasm) (ALAALAabcpp): D-alanyl-D-alanine [periplasmic space] + ATP [cytoplasm] + H2O [cytoplasm] => ADP [cytoplasm] + D-alanyl-D-alanine [cytoplasm] + H(+) [cytoplasm] + phosphate [cytoplasm]. Genes: dppB and dppA and dppC and dppD and dppF. EC 3.6.3.23
- D-alanyl-D-alanine (DalaDala) transport via diffusion (extracellular to periplasm) (ALAALAtex): D-alanyl-D-alanine [periplasmic space] <=> D-alanyl-D-alanine [extracellular region]. Genes: ompC or ompF or phoE or ompN
- Aerobactin transport via ABC system (periplasm) (ARBTNabcpp): Aerobactin [periplasmic space] + ATP [cytoplasm] + H2O [cytoplasm] => Aerobactin [cytoplasm] + ADP [cytoplasm] + H(+) [cytoplasm] + phosphate [cytoplasm]. Genes: fhuB and fhuD and fhuC
- Aerobactin secretion (to periplasm) (ARBTNtpp): H(+) (translocated) [periplasmic space] + aerobactin [cytoplasm] => H(+) (translocated) [cytoplasm] + aerobactin [periplasmic space]
- CMP transport via diffusion (extracellular to periplasm) (CMPtex): CMP [periplasmic space] <=> CMP [extracellular region]. Genes: ompC or ompF or phoE or ompN
- D-carnitine transport via ABC system (periplasm) (CRNDabcpp): D-Carnitine [periplasmic space] + ATP [cytoplasm] + H2O [cytoplasm] => D-Carnitine [cytoplasm] + ADP [cytoplasm] + H(+) [cytoplasm] + phosphate [cytoplasm]. Genes: proV and proW and proX
- D-carnitine outward transport (H+ antiport) (CRNDt2rpp): H(+) (translocated) [periplasmic space] + D-Carnitine [periplasmic space] <=> H(+) (translocated) [cytoplasm] + D-Carnitine [cytoplasm]. Genes: proP
- L-carnitine/D-carnitine antiporter (periplasm) (CRNt8pp): D-Carnitine [cytoplasm] + (R)-carnitine [periplasmic space] => D-Carnitine [periplasmic space] + (R)-carnitine [cytoplasm]. Genes: caiT
- Cytidine transport via diffusion (extracellular to periplasm) (CYTDtex): cytidine [periplasmic space] <=> cytidine [extracellular region]. Genes: ompC or ompF or phoE or ompN
- Fatty-acid-CoA ligase (decanoate transport via vectoral Co-A coupling) (FACOAL100t2pp): H(+) (translocated) [periplasmic space] + decanoate [periplasmic space] + CoA [cytoplasm] + ATP [cytoplasm] => H(+) (translocated) [cytoplasm] + decanoyl-CoA [cytoplasm] + diphosphate [cytoplasm] + AMP [cytoplasm]. Genes: fadD or ydiD
- Fatty-acid-CoA ligase (dodecanoate transport via vectoral Co-A coupling) (FACOAL120t2pp): H(+) (translocated) [periplasmic space] + CoA [cytoplasm] + ATP [cytoplasm] + dodecanoate [periplasmic space] => H(+) (translocated) [cytoplasm] + dodecanoyl-CoA [cytoplasm] + diphosphate [cytoplasm] + AMP [cytoplasm]. Genes: fadD or ydiD
- Fatty-acid-CoA ligase (tetradecanoate transport via vectoral Co-A coupling) (FACOAL140t2pp): H(+) (translocated) [periplasmic space] + CoA [cytoplasm] + ATP [cytoplasm] + tetradecanoate [periplasmic space] => H(+) (translocated) [cytoplasm] + tetradecanoyl-CoA [cytoplasm] + diphosphate [cytoplasm] + AMP [cytoplasm]. Genes: fadD or ydiD
- Fatty-acid-CoA ligase (hexadecanoate transport via vectoral Co-A coupling) (FACOAL160t2pp): H(+) (translocated) [periplasmic space] + hexadecanoate [periplasmic space] + CoA [cytoplasm] + ATP [cytoplasm] => H(+) (translocated) [cytoplasm] + hexadecanoyl-CoA [cytoplasm] + diphosphate [cytoplasm] + AMP [cytoplasm]. Genes: fadD or ydiD
- Fatty-acid-CoA ligase (hexadecenoate transport via vectoral Co-A coupling) (FACOAL161t2pp): H(+) (translocated) [periplasmic space] + (9Z)-hexadecenoate [periplasmic space] + CoA [cytoplasm] + ATP [cytoplasm] => H(+) (translocated) [cytoplasm] + diphosphate [cytoplasm] + (9Z)-hexadecenoyl-CoA [cytoplasm] + AMP [cytoplasm]. Genes: fadD or ydiD. EC 6.2.1.3
- Fatty-acid-CoA ligase (octadecanoate transport via vectoral Co-A coupling) (FACOAL180t2pp): H(+) (translocated) [periplasmic space] + CoA [cytoplasm] + ATP [cytoplasm] + octadecanoate [periplasmic space] => H(+) (translocated) [cytoplasm] + octadecanoyl-CoA [cytoplasm] + diphosphate [cytoplasm] + AMP [cytoplasm]. Genes: fadD or ydiD
- Fatty-acid-CoA ligase (octanoate transport via vectoral Co-A coupling) (FACOAL80t2pp): H(+) (translocated) [periplasmic space] + CoA [cytoplasm] + ATP [cytoplasm] + octanoate [periplasmic space] => H(+) (translocated) [cytoplasm] + octanoyl-CoA [cytoplasm] + diphosphate [cytoplasm] + AMP [cytoplasm]. Genes: fadD or ydiD
- Nitric oxide transport via diffusion (extracellular to periplasm) (NOtex): nitric oxide [periplasmic space] <=> nitric oxide [extracellular region]. Genes: ompC or ompF or phoE or ompN
- NO transport (diffusion) (NOtpp): nitric oxide [periplasmic space] <=> nitric oxide [cytoplasm]. Genes: s0001
- Superoxide anion transport via diffusion (extracellular to periplasm) (O2Stex): superoxide [periplasmic space] <=> superoxide [extracellular region]. Genes: ompC or ompF or phoE or ompN
- Phospho-L-serine transport via diffusion (extracellular to periplasm) (PSERtex): O-phospho-L-serine [periplasmic space] <=> O-phospho-L-serine [extracellular region]. Genes: ompC or ompF or phoE or ompN
- D-galactose transport via diffusion (extracellular to periplasm) (GALtex): alpha-D-galactose [periplasmic space] <=> alpha-D-galactose [extracellular region]. Genes: ompC or ompF or phoE or ompN
- Guanine transport in via proton symport (periplasm) (GUAt2pp): H(+) (translocated) [periplasmic space] + guanine [periplasmic space] => H(+) (translocated) [cytoplasm] + guanine [cytoplasm]. Genes: yicE
- Guanine transport via diffusion (extracellular to periplasm) (GUAtex): guanine [periplasmic space] <=> guanine [extracellular region]. Genes: tsx
- Guanine transport via diffusion (periplasm) (GUAtpp): guanine [periplasmic space] <=> guanine [cytoplasm]
- Hypoxanthine transport via diffusion (extracellular to periplasm) (HYXNtex): hypoxanthine [periplasmic space] <=> hypoxanthine [extracellular region]. Genes: ompC or ompF or phoE or ompN
- Hypoxanthine transport (periplasm) (HYXNtpp): hypoxanthine [periplasmic space] <=> hypoxanthine [cytoplasm]
- Glucose-6-phosphate transport via phosphate antiport (periplasm) (G6Pt6_2pp): D-glucose 6-phosphate [periplasmic space] + 2 phosphate [cytoplasm] => D-glucose 6-phosphate [cytoplasm] + 2 phosphate [periplasmic space]. Genes: uhpT
- Mannose-6-phosphate transport via phosphate antiport (periplasm) (MAN6Pt6_2pp): alpha-D-mannose 6-phosphate [periplasmic space] + 2 phosphate [cytoplasm] => alpha-D-mannose 6-phosphate [cytoplasm] + 2 phosphate [periplasmic space]. Genes: uhpT
- Glucose 6-phosphate transport via diffusion (extracellular to periplasm) (G6Ptex): D-glucose 6-phosphate [periplasmic space] <=> D-glucose 6-phosphate [extracellular region]. Genes: ompC or ompF or phoE or ompN
- Mannose 6-phosphate transport via diffusion (extracellular to periplasm) (MAN6Ptex): alpha-D-mannose 6-phosphate [periplasmic space] <=> alpha-D-mannose 6-phosphate [extracellular region]. Genes: ompC or ompF or phoE or ompN
- Octadecenoate (n-C18:1) transport via facilitated irreversible diffusion (extracellular to periplasm) (OCDCEAtexi): (9Z)-octadecenoate [extracellular region] => (9Z)-octadecenoate [periplasmic space]. Genes: fadL. EC 6.2.1.3
- D-sorbitol transport via PEP:Pyr PTS (periplasm) (SBTptspp): D-sorbitol [periplasmic space] + phosphoenolpyruvate [cytoplasm] => D-sorbitol 6-phosphate [cytoplasm] + pyruvate [cytoplasm]. Genes: ptsI and ptsH and slrB and srlE and srlA
- N-acetyl-D-galactosamine 1-phosphate transport via diffusion (extracellular to periplasm) (ACGAL1Ptex): N-acetyl-alpha-D-galactosamine 1-phosphate [periplasmic space] <=> N-acetyl-alpha-D-galactosamine 1-phosphate [extracellular region]. Genes: ompC or ompF or phoE or ompN
- N-acetyl-D-glucosamine 1-phosphate transport via diffusion (extracellular to periplasm) (ACGAM1Ptex): N-acetyl-alpha-D-glucosamine 1-phosphate [periplasmic space] <=> N-acetyl-alpha-D-glucosamine 1-phosphate [extracellular region]. Genes: ompC or ompF or phoE or ompN
- L-asparagine reversible transport via proton symport (periplasm) (ASNt2rpp): H(+) (translocated) [periplasmic space] + L-asparagine [periplasmic space] <=> H(+) (translocated) [cytoplasm] + L-asparagine [cytoplasm]. Genes: ansP
- Arsenite transport via diffusion (extracellular to periplasm) (ASO3tex): arsenous acid [periplasmic space] <=> arsenous acid [extracellular region]. Genes: ompC or ompF or phoE or ompN
- D-fructose transport via diffusion (extracellular to periplasm) (FRUtex): beta-D-fructose [periplasmic space] <=> beta-D-fructose [extracellular region]. Genes: ompC or ompF or phoE or ompN
- D-glucosamine transport via diffusion (extracellular to periplasm) (GAMtex): beta-D-glucosamine [periplasmic space] <=> beta-D-glucosamine [extracellular region]. Genes: ompC or ompF or phoE or ompN
- N-acetyl-D-galactosamine transport via diffusion (extracellular to periplasm) (ACGALtex): N-acetyl-D-galactosamine [periplasmic space] <=> N-acetyl-D-galactosamine [extracellular region]. Genes: ompC or ompF or phoE or ompN
- N-Acetyl-D-glucosamine transport via diffusion (extracellular to periplasm) (ACGAtex): N-acetyl-D-glucosamine [periplasmic space] <=> N-acetyl-D-glucosamine [extracellular region]. Genes: ompC or ompF or phoE or ompN
- D-glucose 1-phosphate transport via diffusion (G1Ptex): D-glucopyranose 1-phosphate [periplasmic space] <=> D-glucopyranose 1-phosphate [extracellular region]. Genes: ompC or ompF or phoE or ompN
- D-galactose 1-phosphate transport via diffusion (extracellular to periplasm) (GAL1Ptex): alpha-D-galactose 1-phosphate [periplasmic space] <=> alpha-D-galactose 1-phosphate [extracellular region]. Genes: ompC or ompF or phoE or ompN
- LalaDgluMdap (tripeptide) transport via diffusion (extracellular to periplasm) (3PEPTtex): L-alanyl-gamma-D-glutamyl-meso-2,6-diaminoheptanedioate [periplasmic space] <=> L-alanyl-gamma-D-glutamyl-meso-2,6-diaminoheptanedioate [extracellular region]. Genes: ompC or ompF or phoE or ompN
- Ferrichrome (minus Fe) secretion (to periplasm) (FECRMUtpp): H(+) (translocated) [periplasmic space] + deferrichrome [cytoplasm] => H(+) (translocated) [cytoplasm] + deferrichrome [periplasmic space]
- L-idonate transport via proton symport, reversible (periplasm) (IDONt2rpp): H(+) (translocated) [periplasmic space] + L-idonate [periplasmic space] <=> H(+) (translocated) [cytoplasm] + L-idonate [cytoplasm]. Genes: idnT. EC 3.6.3
- D-gluconate transport via proton symport, reversible (periplasm) (GLCNt2rpp): H(+) (translocated) [periplasmic space] + D-gluconate [periplasmic space] <=> H(+) (translocated) [cytoplasm] + D-gluconate [cytoplasm]. Genes: idnT or gntU or gntT
- D-glucose transport via ABC system (periplasm) (GLCabcpp): D-glucose [periplasmic space] + ATP [cytoplasm] + H2O [cytoplasm] => ADP [cytoplasm] + D-glucose [cytoplasm] + H(+) [cytoplasm] + phosphate [cytoplasm]. Genes: mglA and mglB and mglC. EC 3.6.3.17
- D-glucose transport in via proton symport (periplasm) (GLCt2pp): H(+) (translocated) [periplasmic space] + D-glucose [periplasmic space] => H(+) (translocated) [cytoplasm] + D-glucose [cytoplasm]. Genes: galP
- Na+/glutamate symport (periplasm) (GLUt4pp): Na(+) [periplasmic space] + L-glutamate [periplasmic space] => Na(+) [cytoplasm] + L-glutamate [cytoplasm]. Genes: gltS
- Sn-Glycerol 3-phosphate transport via ABC system (periplasm) (GLYC3Pabcpp): ATP [cytoplasm] + sn-glycerol 3-phosphate [periplasmic space] + H2O [cytoplasm] => ADP [cytoplasm] + sn-glycerol 3-phosphate [cytoplasm] + H(+) [cytoplasm] + phosphate [cytoplasm]. Genes: ugpA and ugpB and ugpC and ugpE. EC 3.6.3.20, 7.6.2.j
- Glycerol-3-phosphate : phosphate antiporter (periplasm) (GLYC3Pt6pp): sn-glycerol 3-phosphate [periplasmic space] + phosphate [cytoplasm] => sn-glycerol 3-phosphate [cytoplasm] + phosphate [periplasmic space]. Genes: glpT
- Protoheme transport via ABC system (periplasm) (PHEMEabcpp): heme b [cytoplasm] + ATP [cytoplasm] + H2O [cytoplasm] => ADP [cytoplasm] + heme b [periplasmic space] + H(+) [cytoplasm] + phosphate [cytoplasm]. Genes: ccmA and ccmB and ccmC. EC 3.6.3.41
- Hydrogenase (menaquinone8: 2 protons) (periplasm) (HYD2pp): 2 H(+) (translocated) [cytoplasm] + H2 [cytoplasm] + MK-8 [cytoplasm] => 2 H(+) (translocated) [periplasmic space] + Menaquinol 8 [cytoplasm]. Genes: (hypO and hybC) or (STM1788 and STM1787 and STM1786) or (STM1539 and STM1538)
- L-idonate transport via diffusion (extracellular to periplasm) (IDONtex): L-idonate [periplasmic space] <=> L-idonate [extracellular region]. Genes: ompC or ompF or phoE or ompN
- L-isoleucine transport via ABC system (periplasm) (ILEabcpp): L-isoleucine [periplasmic space] + ATP [cytoplasm] + H2O [cytoplasm] => ADP [cytoplasm] + L-isoleucine [cytoplasm] + H(+) [cytoplasm] + phosphate [cytoplasm]. Genes: livF and livG and livH and livJ and livM. EC 3.6.3.22
- L-lysine transport via ABC system (periplasm) (LYSabcpp): L-lysine [periplasmic space] + ATP [cytoplasm] + H2O [cytoplasm] => ADP [cytoplasm] + L-lysine [cytoplasm] + H(+) [cytoplasm] + phosphate [cytoplasm]. Genes: argT and hisM and hisP and hisQ. EC 3.6.3.21
- L-lysine transport in via proton symport (periplasm) (LYSt2pp): H(+) (translocated) [periplasmic space] + L-lysine [periplasmic space] => H(+) (translocated) [cytoplasm] + L-lysine [cytoplasm]. Genes: lysP
- L-lysine transport out via proton antiport (cytoplasm to periplasm) (LYSt3pp): H(+) (translocated) [periplasmic space] + L-lysine [cytoplasm] => H(+) (translocated) [cytoplasm] + L-lysine [periplasmic space]. Genes: yggA
- L-Lyxose transport via proton symport (periplasm) (LYXt2pp): H(+) (translocated) [periplasmic space] + alpha-L-arabinopyranose [periplasmic space] => H(+) (translocated) [cytoplasm] + alpha-L-arabinopyranose [cytoplasm]. Genes: rhaT
- L-Lyxose transport via diffusion (extracellular to periplasm) (LYXtex): alpha-L-arabinopyranose [periplasmic space] <=> alpha-L-arabinopyranose [extracellular region]. Genes: ompC or ompF or phoE or ompN
- D-Malate transport via proton symport (2 H) (periplasm) (MALDt2_2pp): 2 H(+) (translocated) [periplasmic space] + (R)-malate [periplasmic space] => 2 H(+) (translocated) [cytoplasm] + (R)-malate [cytoplasm]. Genes: dctA
- Malate transport via proton symport (2 H) (periplasm) (MALt2_2pp): 2 H(+) (translocated) [periplasmic space] + (S)-malate [periplasmic space] => 2 H(+) (translocated) [cytoplasm] + (S)-malate [cytoplasm]. Genes: dctA
- Malate transport via diffusion (extracellular to periplasm) (MALtex): (S)-malate [periplasmic space] <=> (S)-malate [extracellular region]. Genes: ompC or ompF or phoE or ompN
- NADH dehydrogenase (menaquinone-8 & 3 protons) (periplasm) (NADH17pp): 3 H(+) (translocated) [cytoplasm] + NADH [cytoplasm] + MK-8 [cytoplasm] + H(+) [cytoplasm] => 3 H(+) (translocated) [periplasmic space] + NAD(+) [cytoplasm] + Menaquinol 8 [cytoplasm]. Genes: nuoA and nuoB and nuoC and nuoE and nuoF and nuoH and nuoI and nuoK and nuoJ and nuoL and nuoM and STM2316_S and STM2323_S. EC 1.6.5.3
- Nitrate reductase (Menaquinol-8) (periplasm) (NO3R2bpp): Menaquinol 8 [cytoplasm] + nitrate [periplasmic space] => nitrite [periplasmic space] + MK-8 [cytoplasm] + H2O [periplasmic space]. Genes: napA and napD and napB and napC. EC 1.7.99.4
- Nitrite Reductase (Menaquinole-8, periplasm) (NTRIR4pp): nitrite [periplasmic space] + 3 Menaquinol 8 [cytoplasm] + 2 H(+) [cytoplasm] => 3 MK-8 [cytoplasm] + NH4(+) [periplasmic space] + 2 H2O [periplasmic space]. Genes: nrfA and nrfD and nrfC and STM4278_S
- D Tagatose transport via diffusion extracellular to periplasm (TAGtex): keto-D-tagatose [periplasmic space] <=> keto-D-tagatose [extracellular region]. Genes: ompC or ompF or phoE or ompN
- D-tartrate transport via diffusion (extracellular to periplasm) (TARTRDtex): (S,S)-tartrate [periplasmic space] <=> (S,S)-tartrate [extracellular region]. Genes: ompC or ompF or phoE or ompN
- D Tartrate facilitated transport periplasm (TARTRDtpp): (S,S)-tartrate [periplasmic space] <=> (S,S)-tartrate [cytoplasm]. Genes: STM3356
- Tetrathionate Dehydrogenase menaquinone 8 periplasm (TETDHpp1): Menaquinol 8 [cytoplasm] + tetrathionate [periplasmic space] => 2 thiosulfate [periplasmic space] + MK-8 [cytoplasm]. Genes: ttrA and ttrB and ttrC
- Thymine transport via diffusion (extracellular to periplasm) (THYMtex): thymine [periplasmic space] <=> thymine [extracellular region]. Genes: ompC or ompF or phoE or ompN
- Thymine transport out via proton antiport (periplasm) (THYMt3pp): H(+) (translocated) [periplasmic space] + thymine [cytoplasm] => H(+) (translocated) [cytoplasm] + thymine [periplasmic space]
- Trithionate Reductase (TTONR1pp): Menaquinol 8 [cytoplasm] + trithionate [periplasmic space] => thiosulfate [periplasmic space] + MK-8 [cytoplasm] + H(+) [periplasmic space] + sulfite [periplasmic space]. Genes: ttrA and ttrB and ttrC
- L-tyrosine transport via diffusion (extracellular to periplasm) (TYRtex): L-tyrosine [periplasmic space] <=> L-tyrosine [extracellular region]. Genes: ompC or ompF or phoE or ompN
- L-tyrosine reversible transport via proton symport (periplasm) (TYRt2rpp): H(+) (translocated) [periplasmic space] + L-tyrosine [periplasmic space] <=> H(+) (translocated) [cytoplasm] + L-tyrosine [cytoplasm]. Genes: aroP or tyrP or pheP
- Uracil transport via diffusion (extracellular to periplasm) (URAtex): uracil [periplasmic space] <=> uracil [extracellular region]. Genes: ompC or ompF or phoE or ompN
- Uracil transport in via proton symport (periplasm) (URAt2pp): H(+) (translocated) [periplasmic space] + uracil [periplasmic space] => H(+) (translocated) [cytoplasm] + uracil [cytoplasm]. Genes: uraA
- L cystine uptake via ABC system periplasm (CYSIabcpp): L-cystine [periplasmic space] + ATP [cytoplasm] + H2O [cytoplasm] => ADP [cytoplasm] + L-cystine [cytoplasm] + H(+) [cytoplasm] + phosphate [cytoplasm]. EC 7.4.2.12
- L-arabinose transport via proton symport (periplasm) (ARBt2rpp): H(+) (translocated) [periplasmic space] + aldehydo-L-arabinose [periplasmic space] <=> H(+) (translocated) [cytoplasm] + aldehydo-L-arabinose [cytoplasm]. Genes: araE
- D-galacturonate transport via proton symport, reversible (periplasm) (GALURt2rpp): H(+) (translocated) [periplasmic space] + aldehydo-D-galacturonate [periplasmic space] <=> H(+) (translocated) [cytoplasm] + aldehydo-D-galacturonate [cytoplasm]. Genes: STM3134
- D-glucuronate transport via proton symport, reversible (periplasm) (GLCURt2rpp): H(+) (translocated) [periplasmic space] + D-glucuronate [periplasmic space] <=> H(+) (translocated) [cytoplasm] + D-glucuronate [cytoplasm]. Genes: STM3134 or kdgT
- L cystine transport via diffusion extracellular to periplasm (CYSItex): L-cystine [periplasmic space] <=> L-cystine [extracellular region]. Genes: ompC or ompF or phoE or ompN
- (R)-Propane-1,2-diol transport via diffusion (extracellular to periplasm) (12PPDRtex): (R)-Propane-1,2-diol [periplasmic space] <=> (R)-Propane-1,2-diol [extracellular region]. Genes: ompC or ompF or phoE or ompN
